Organism: Selaginella moellendorffii
Source: MapMan bin assignment (PLAZA 5.0)

Genes assigned to this bin (2):
- SMO259G0020
- SMO114G0097

MapMan bin: Enzyme classification > EC_5 isomerases > EC_5.3 intramolecular oxidoreductase
Identifier: 50.5.3
Parent bin: Enzyme classification > EC_5 isomerases
